Amino sugar and nucleotide sugar metabolism - Rhipicephalus microplus (southern cattle tick)
KEGG pathway rmp00520
Organism: Rhipicephalus microplus (southern cattle tick) (Eukaryotes > Animals > other Arthropods > Chelicerates)
Derived from the reference map by orthology, which does not show that the pathway is active here.
Class: Metabolism > Glycan biosynthesis and metabolism

UDP-GlcNAc biosynthesis, eukaryotes, Fru-6P => UDP-GlcNAc (module M00892, complete in this genome):
Step 1: D-Fructose 6-phosphate => D-Glucosamine 6-phosphate. L-Glutamine + D-Fructose 6-phosphate <=> L-Glutamate + D-Glucosamine 6-phosphate (R00768, EC 2.6.1.16). Catalysed by glutamine---fructose-6-phosphate transaminase (isomerizing): 119161307.
Step 2: D-Glucosamine 6-phosphate => N-Acetyl-D-glucosamine 6-phosphate. Acetyl-CoA + D-Glucosamine 6-phosphate <=> CoA + N-Acetyl-D-glucosamine 6-phosphate (R02058, EC 2.3.1.4). Catalysed by glucosamine-phosphate N-acetyltransferase: Gnpnat (119167266).
Step 3: N-Acetyl-D-glucosamine 6-phosphate <=> N-Acetyl-alpha-D-glucosamine 1-phosphate (R08193, EC 5.4.2.3). Catalysed by phosphoacetylglucosamine mutase: nst (119175897).
Step 4: N-Acetyl-alpha-D-glucosamine 1-phosphate => UDP-N-acetyl-alpha-D-glucosamine. UTP + N-Acetyl-alpha-D-glucosamine 1-phosphate <=> Diphosphate + UDP-N-acetyl-alpha-D-glucosamine (R00416, EC 2.7.7.23). Catalysed by UDP-N-acetylglucosamine/UDP-N-acetylgalactosamine diphosphorylase: mmy (119181000).

UDP-Glc biosynthesis, Glc => UDP-Glc (module M00549, complete in this genome):
Step 1: alpha-D-Glucose => alpha-D-Glucose 6-phosphate. ATP + alpha-D-Glucose <=> ADP + alpha-D-Glucose 6-phosphate (R01786, EC 2.7.1.1). Catalysed by hexokinase: 119174351, Hex-A (119175891).
Step 2: alpha-D-Glucose 6-phosphate <=> D-Glucose 1-phosphate. D-Glucose 1-phosphate <=> alpha-D-Glucose 6-phosphate (R00959, EC 5.4.2.2). Catalysed by phosphoglucomutase: 119181323; phosphoglucomutase / phosphopentomutase: 119169973, Pgm2a (119169974).
Step 3: D-Glucose 1-phosphate <=> UDP-glucose. UTP + D-Glucose 1-phosphate <=> Diphosphate + UDP-glucose (R00289, EC 2.7.7.9). Catalysed by UTP--glucose-1-phosphate uridylyltransferase: UGP (119167518).

GDP-Man biosynthesis, Man => GDP-Man (module M01015, complete in this genome):
Step 1: D-Mannose => D-Mannose 6-phosphate. ATP + D-Mannose <=> ADP + D-Mannose 6-phosphate (R01326, EC 2.7.1.1). Catalysed by hexokinase: 119174351, Hex-A.
Step 2: D-Mannose 6-phosphate <=> D-Mannose 1-phosphate (R01818, EC 5.4.2.8). Catalysed by phosphomannomutase: Pmm2 (119159372).
Step 3: D-Mannose 1-phosphate <=> GDP-mannose. GTP + D-Mannose 1-phosphate <=> Diphosphate + GDP-mannose (R00885, EC 2.7.7.13). Catalysed by mannose-1-phosphate guanylyltransferase: 119179888, Gmppb (119163265), 119176136.

GDP-L-Fuc biosynthesis, L-Fuc => GDP-L-Fuc (module M01001, complete in this genome):
Step 1: L-Fucose => L-Fucose 1-phosphate. ATP + L-Fucose <=> ADP + L-Fucose 1-phosphate (R03161, EC 2.7.1.52). Catalysed by fucokinase: 119174164.
Step 2: L-Fucose 1-phosphate <=> GDP-L-fucose. GTP + L-Fucose 1-phosphate <=> Diphosphate + GDP-L-fucose (R01951, EC 2.7.7.30). Catalysed by fucose-1-phosphate guanylyltransferase: 119170240.

UDP-Xyl/L-Ara biosynthesis, UDP-Glc => UDP-Xyl => UDP-L-Ala (module M00997, partly present):
Step 1: UDP-glucose => UDP-glucuronate. UDP-glucose + H2O + 2 NAD+ <=> UDP-glucuronate + 2 NADH + 2 H+ (R00286, EC 1.1.1.22). Catalysed by UDPglucose 6-dehydrogenase: sgl (119161424).
Step 2: UDP-glucuronate => UDP-D-xylose. UDP-glucuronate <=> UDP-D-xylose + CO2 (R01384, EC 4.1.1.35). Catalysed by UDP-glucuronate decarboxylase: Uxs (119159603).
Step 3: UDP-D-xylose <=> UDP-L-arabinose. Reaction R01473. No gene is listed for this step.

Further reactions:
  N-Acetyl-alpha-D-galactosamine 1-phosphate <=> UDP-N-acetyl-D-galactosamine. UTP + N-Acetyl-alpha-D-galactosamine 1-phosphate <=> Diphosphate + UDP-N-acetyl-D-galactosamine (R10183, EC 2.7.7.83). Catalysed by UDP-N-acetylglucosamine/UDP-N-acetylgalactosamine diphosphorylase: mmy.
  N-Acetyl-D-glucosamine => N-Acetyl-D-glucosamine 6-phosphate. ATP + N-Acetyl-D-glucosamine <=> ADP + N-Acetyl-D-glucosamine 6-phosphate (R01201, EC 2.7.1.59). Catalysed by N-acetylglucosamine kinase: Nagk (119175933).
  alpha-D-Galactose => alpha-D-Galactose 1-phosphate. ATP + alpha-D-Galactose <=> ADP + alpha-D-Galactose 1-phosphate (R01092, EC 2.7.1.6). Catalysed by galactokinase: 119179819.
  UDP-glucose <=> UDP-alpha-D-galactose (R00291, EC 5.1.3.2). Catalysed by UDP-glucose 4-epimerase: 119181134, Gale (119163747).
  D-Glucosamine 6-phosphate => D-Fructose 6-phosphate. D-Glucosamine 6-phosphate + H2O <=> D-Fructose 6-phosphate + Ammonia (R00765, EC 3.5.99.6). Catalysed by glucosamine-6-phosphate deaminase: Oscillin (119170204).
  UDP-N-acetyl-alpha-D-glucosamine => Chitin. UDP-N-acetyl-alpha-D-glucosamine + Chitin <=> UDP + Chitin (R02335, EC 2.4.1.16). Catalysed by chitin synthase: 119159439, kkv (119159440).
  Chitin => N-Acetyl-D-glucosamine. Chitin + H2O <=> N-Acetyl-D-glucosamine + Chitin (R01206, EC 3.2.1.14). Catalysed by chitinase: 119180148, Cht7 (119180210), 119180346, 119170761, 119181566, 119181630, 119181660, 119159383, 119159430, 119183008, 119159983, 119185224, 119161439, 119173685, 119173876, 119173982, 119173999, 119187693, 119188273, 119163290, 119175752, 119164452, 119164528, 119164723, 119165138, 119176694, 119176695, 119176885, 119177855, 119178219, 119178391, 119179532.
  N-Acetyl-D-glucosamine 6-phosphate => D-Glucosamine 6-phosphate. N-Acetyl-D-glucosamine 6-phosphate + H2O <=> D-Glucosamine 6-phosphate + Acetate (R02059, EC 3.5.1.25). Catalysed by N-acetylglucosamine-6-phosphate deacetylase: 119163179.
  D-Glucosamine => D-Glucosamine 6-phosphate. ATP + D-Glucosamine <=> ADP + D-Glucosamine 6-phosphate (R01961, EC 2.7.1.1). Catalysed by hexokinase: 119174351, Hex-A.
  Chitin => Chitobiose. Chitin + H2O <=> Chitobiose + Chitin (R02334, EC 3.2.1.14). Catalysed by chitinase: 119180148, Cht7, 119180346, 119170761, 119181566, 119181630, 119181660, 119159383, 119159430, 119183008, 119159983, 119185224, 119161439, 119173685, 119173876, 119173982, 119173999, 119187693, 119188273, 119163290, 119175752, 119164452, 119164528, 119164723, 119165138, 119176694, 119176695, 119176885, 119177855, 119178219, 119178391, 119179532.
  Chitobiose => N-Acetyl-D-glucosamine. Chitobiose + H2O <=> 2 N-Acetyl-D-glucosamine (R00022, EC 3.2.1.52). Catalysed by hexosaminidase: 119173641, 119166687, 119176953, 119178234, 119178235, 119167801.
  alpha-D-Glucose 6-phosphate <=> beta-D-Fructose 6-phosphate (R02740, EC 5.3.1.9). Catalysed by glucose-6-phosphate isomerase: Pgi (119176347).
  alpha-D-Glucose 6-phosphate <=> D-Fructose 6-phosphate (R13199, EC 5.3.1.9). Catalysed by glucose-6-phosphate isomerase: Pgi.
  GDP-L-fucose <=> GDP-4-dehydro-6-deoxy-D-mannose. GDP-L-fucose + NADP+ <=> GDP-4-dehydro-6-deoxy-D-mannose + NADPH + H+ (R05692, EC 1.1.1.271). Catalysed by GDP-L-fucose synthase: Gmer (119164118).
  D-Fructose => D-Fructose 6-phosphate. ATP + D-Fructose <=> ADP + D-Fructose 6-phosphate (R00760, EC 2.7.1.1). Catalysed by hexokinase: 119174351, Hex-A.
  N-Acetyl-D-galactosamine => N-Acetyl-alpha-D-galactosamine 1-phosphate. N-Acetyl-D-galactosamine + ATP <=> N-Acetyl-alpha-D-galactosamine 1-phosphate + ADP (R08967, EC 2.7.1.157). Catalysed by N-acetylgalactosamine kinase: Galk (119169983).

Other genes on the map:
  119178097: N-acetylneuraminate lyase-like [K01639; EC 4.1.3.3]
  Csas (119179616): N-acylneuraminate cytidylyltransferase-like [K21749; EC 2.7.7.43, 2.7.7.92]
  119169839: NADH-cytochrome b5 reductase 3-like [K00326; EC 1.6.2.2]
  119180637: NADH-cytochrome b5 reductase-like [K00326; EC 1.6.2.2]
  119183677: NADH-cytochrome b5 reductase 3-like [K00326; EC 1.6.2.2]
  119185455: NADH-cytochrome b5 reductase 3-like [K00326; EC 1.6.2.2]
  119185731: NADH-cytochrome b5 reductase 2-like [K00326; EC 1.6.2.2]
  119173759: NADH-cytochrome b5 reductase 2-like [K00326; EC 1.6.2.2]
  119173788: NADH-cytochrome b5 reductase 2-like [K00326; EC 1.6.2.2]
  119174335: cytochrome b5 reductase 4-like [K00326; EC 1.6.2.2]
  119164392: LOW QUALITY PROTEIN: NADH-cytochrome b5 reductase 3-like [K00326; EC 1.6.2.2]
  Gmd (119176284): GDP-mannose 4,6 dehydratase-like isoform X1 [K01711; EC 4.2.1.47]

Modules complete in this genome:
  UDP-Glc biosynthesis, Glc => UDP-Glc (M00549)
  UDP-GlcNAc biosynthesis, eukaryotes, Fru-6P => UDP-GlcNAc (M00892)
  UDP-GlcNAc biosynthesis, GlcNAc => UDP-GlcNAc (M01003)
  GDP-Man biosynthesis, Man => GDP-Man (M01015)
  GDP-L-Fuc biosynthesis, L-Fuc => GDP-L-Fuc (M01001)
